LPS core biosynthesis in Catenovulum agarivorans DS-2

Class: Bacterial outer membrane biogenesis. Proteins placed by automatic annotation (unreviewed entries).

Member: lipid IVA 3-deoxy-D-manno-octulosonic acid transferase (EC 2.4.99.12). Genes: DS2_04985 (W7QE61), DS2_05010 (W7QE66)
  lipid IVA (E. coli) + CMP-3-deoxy-beta-D-manno-octulosonate = alpha-Kdo-(2->6)-lipid IVA (E. coli) + CMP + H(+) [RHEA:28066]
Member: 3-deoxy-D-manno-octulosonic acid kinase (EC 2.7.1.166). Genes: kdkA (DS2_05015, W7R0P6)
  an alpha-Kdo-(2->6)-lipid IVA + ATP = a 4-O-phospho-alpha-Kdo-(2->6)-lipid IVA + ADP + H(+) [RHEA:74271]
